One subsystem of cokagem C.okamuranus carotenoid curated, a genome-scale metabolic model of Cladosiphon okamuranus: 3 reactions and 14 genes.

reaction | equation | compartment | EC | gene rule | PMID
RXN-9225 | S-adenosyl-L-methionine + 3-(all-trans-heptaprenyl)benzene-1,2-diol => 2-methoxy-6-(all-trans-heptaprenyl)phenol + S-adenosyl-L-homocysteine + H+ | cytosol | - | (g16674.t1) or (g8651.t1) or (g4418.t1) or (g6285.t1) | -
2-heptaprenyl-6-methoxy-1,4-benzoquinone methyltransferase | 2-methoxy-6-all trans-heptaprenyl-1,4-benzoquinol + S-adenosyl-L-methionine => H+ + S-adenosyl-L-homocysteine + 6-methoxy-3-methyl-2-all-trans-heptaprenyl-1,4-benzoquinol | cytosol | - | (g12210.t1) or (g10097.t1) or (g17301.t1) or (g17300.t1) or (g17561.t1) or (g7021.t1) or (g4932.t1) or (g7881.t1) or (g16074.t1) or (g15659.t1) | -
3-demethylubiquinone-7 3-O-methyltransferase | S-adenosyl-L-methionine + 3-demethylubiquinol-7 => H+ + ubiquinol-7 + S-adenosyl-L-homocysteine | cytosol | - | (g16674.t1) or (g8651.t1) or (g4418.t1) or (g6285.t1) | -

Subsystem: ubiquinol-7 biosynthesis (prokaryotic)